Valine, leucine and isoleucine degradation - Strigops habroptila (Kakapo)
KEGG pathway shab00280
Organism: Strigops habroptila (Kakapo) (Eukaryotes > Animals > Birds > Psittaciformes)
Derived from the reference map by orthology, which does not show that the pathway is active here.
Class: Metabolism > Amino acid metabolism

Leucine degradation, leucine => acetoacetate + acetyl-CoA (module M00036, complete in this genome):
Step 1: L-Leucine <=> 4-Methyl-2-oxopentanoate. L-Leucine + 2-Oxoglutarate <=> 4-Methyl-2-oxopentanoate + L-Glutamate (R01090, EC 2.6.1.42). Catalysed by branched-chain amino acid aminotransferase: BCAT1 (115605231).
Step 2: 4-Methyl-2-oxopentanoate + Enzyme N6-(lipoyl)lysine => [Dihydrolipoyllysine-residue (2-methylpropanoyl)transferase] S-(3-methylbutanoyl)dihydrolipoyllysine. 4-Methyl-2-oxopentanoate + Thiamin diphosphate <=> 3-Methyl-1-hydroxybutyl-ThPP + CO2 (R07601, EC 1.2.4.4). Catalysed by 2-oxoisovalerate dehydrogenase E1 component subunit alpha: BCKDHA (115603257); 2-oxoisovalerate dehydrogenase E1 component subunit beta: BCKDHB (115609821). Then: 3-Methyl-1-hydroxybutyl-ThPP + Enzyme N6-(lipoyl)lysine <=> [Dihydrolipoyllysine-residue (2-methylpropanoyl)transferase] S-(3-methylbutanoyl)dihydrolipoyllysine + Thiamin diphosphate (R07602, EC 1.2.4.4). Catalysed by 2-oxoisovalerate dehydrogenase E1 component subunit alpha: BCKDHA; 2-oxoisovalerate dehydrogenase E1 component subunit beta: BCKDHB.
Step 3: [Dihydrolipoyllysine-residue (2-methylpropanoyl)transferase] S-(3-methylbutanoyl)dihydrolipoyllysine => 3-Methylbutanoyl-CoA + Enzyme N6-(dihydrolipoyl)lysine. 3-Methylbutanoyl-CoA + Enzyme N6-(dihydrolipoyl)lysine <=> CoA + [Dihydrolipoyllysine-residue (2-methylpropanoyl)transferase] S-(3-methylbutanoyl)dihydrolipoyllysine (R04097, EC 2.3.1.168). Catalysed by 2-oxoisovalerate dehydrogenase E2 component (dihydrolipoyl transacylase): DBT (115611126).
Step 4: Enzyme N6-(dihydrolipoyl)lysine => Enzyme N6-(lipoyl)lysine. Enzyme N6-(dihydrolipoyl)lysine + NAD+ <=> Enzyme N6-(lipoyl)lysine + NADH + H+ (R07618, EC 1.8.1.4). Catalysed by dihydrolipoyl dehydrogenase: DLD (115604840).
Step 5: From the product of step 3: 3-Methylbutanoyl-CoA => 3-Methylcrotonyl-CoA. 3-Methylbutanoyl-CoA + FAD <=> 3-Methylcrotonyl-CoA + FADH2 (R04095, EC 1.3.8.4, 1.3.8.7). Catalysed by acyl-CoA dehydrogenase: ACADM (115612010); isovaleryl-CoA dehydrogenase: IVD (115606967).
Step 6: 3-Methylcrotonyl-CoA => 3-Methylglutaconyl-CoA. ATP + 3-Methylcrotonyl-CoA + HCO3- <=> ADP + Orthophosphate + 3-Methylglutaconyl-CoA (R04138, EC 6.4.1.4). Catalysed by 3-methylcrotonyl-CoA carboxylase alpha subunit: MCCC1 (115612281); 3-methylcrotonyl-CoA carboxylase beta subunit: MCCC2 (115600705), 115611333.
Step 7: 3-Methylglutaconyl-CoA <=> (S)-3-Hydroxy-3-methylglutaryl-CoA. (S)-3-Hydroxy-3-methylglutaryl-CoA <=> 3-Methylglutaconyl-CoA + H2O (R02085, EC 4.2.1.18). Catalysed by methylglutaconyl-CoA hydratase: AUH (115619517).
Step 8: (S)-3-Hydroxy-3-methylglutaryl-CoA => Acetoacetate. (S)-3-Hydroxy-3-methylglutaryl-CoA <=> Acetyl-CoA + Acetoacetate (R01360, EC 4.1.3.4). Catalysed by hydroxymethylglutaryl-CoA lyase: HMGCLL1 (115609947), HMGCL (115616141).

Propanoyl-CoA metabolism, propanoyl-CoA => succinyl-CoA (module M00741, complete in this genome):
Step 1: Propanoyl-CoA => (S)-Methylmalonyl-CoA. ATP + Propanoyl-CoA + HCO3- <=> ADP + Orthophosphate + (S)-Methylmalonyl-CoA (R01859, EC 6.4.1.3). Catalysed by propionyl-CoA carboxylase alpha subunit: PCCA (115603928); propionyl-CoA carboxylase beta subunit: PCCB (115611366).
Step 2: (S)-Methylmalonyl-CoA <=> (R)-Methylmalonyl-CoA. (R)-Methylmalonyl-CoA <=> (S)-Methylmalonyl-CoA (R02765, EC 5.1.99.1). Catalysed by methylmalonyl-CoA/ethylmalonyl-CoA epimerase: MCEE (115613000).
Step 3: (R)-Methylmalonyl-CoA <=> Succinyl-CoA (R00833, EC 5.4.99.2). Catalysed by methylmalonyl-CoA mutase: MMUT (115609351).

Further reactions:
- 3-Methyl-2-oxobutanoic acid + Thiamin diphosphate => 2-Methyl-1-hydroxypropyl-ThPP. 3-Methyl-2-oxobutanoic acid + Thiamin diphosphate <=> 2-Methyl-1-hydroxypropyl-ThPP + CO2 (R07599, EC 1.2.4.4). Catalysed by 2-oxoisovalerate dehydrogenase E1 component subunit alpha: BCKDHA; 2-oxoisovalerate dehydrogenase E1 component subunit beta: BCKDHB.
- 2-Methyl-1-hydroxypropyl-ThPP + Enzyme N6-(lipoyl)lysine <=> [Dihydrolipoyllysine-residue (2-methylpropanoyl)transferase] S-(2-methylpropanoyl)dihydrolipoyllysine + Thiamin diphosphate (R07600, EC 1.2.4.4). Catalysed by 2-oxoisovalerate dehydrogenase E1 component subunit alpha: BCKDHA; 2-oxoisovalerate dehydrogenase E1 component subunit beta: BCKDHB.
- (S)-3-Methyl-2-oxopentanoic acid + Thiamin diphosphate => 2-Methyl-1-hydroxybutyl-ThPP. (S)-3-Methyl-2-oxopentanoic acid + Thiamin diphosphate <=> 2-Methyl-1-hydroxybutyl-ThPP + CO2 (R07603, EC 1.2.4.4). Catalysed by 2-oxoisovalerate dehydrogenase E1 component subunit alpha: BCKDHA; 2-oxoisovalerate dehydrogenase E1 component subunit beta: BCKDHB.
- Enzyme N6-(lipoyl)lysine + 2-Methyl-1-hydroxybutyl-ThPP => [Dihydrolipoyllysine-residue (2-methylpropanoyl)transferase] S-(2-methylbutanoyl)dihydrolipoyllysine + Thiamin diphosphate. 2-Methyl-1-hydroxybutyl-ThPP + Enzyme N6-(lipoyl)lysine <=> [Dihydrolipoyllysine-residue (2-methylpropanoyl)transferase] S-(2-methylbutanoyl)dihydrolipoyllysine + Thiamin diphosphate (R07604, EC 1.2.4.4). Catalysed by 2-oxoisovalerate dehydrogenase E1 component subunit alpha: BCKDHA; 2-oxoisovalerate dehydrogenase E1 component subunit beta: BCKDHB.
- [Dihydrolipoyllysine-residue (2-methylpropanoyl)transferase] S-(2-methylbutanoyl)dihydrolipoyllysine => (S)-2-Methylbutanoyl-CoA + Enzyme N6-(dihydrolipoyl)lysine. (S)-2-Methylbutanoyl-CoA + Enzyme N6-(dihydrolipoyl)lysine <=> CoA + [Dihydrolipoyllysine-residue (2-methylpropanoyl)transferase] S-(2-methylbutanoyl)dihydrolipoyllysine (R03174, EC 2.3.1.168). Catalysed by 2-oxoisovalerate dehydrogenase E2 component (dihydrolipoyl transacylase): DBT.
- (S)-2-Methylbutanoyl-CoA => 2-Methylbut-2-enoyl-CoA. (S)-2-Methylbutanoyl-CoA + Acceptor <=> 2-Methylbut-2-enoyl-CoA + Reduced acceptor (R03172, EC 1.3.8.1, 1.3.8.5, 1.3.8.7). Catalysed by butyryl-CoA dehydrogenase: ACADS (115614826); acyl-CoA dehydrogenase: ACADM; short-chain 2-methylacyl-CoA dehydrogenase: ACADSB (115608435).
- 2-Methylbut-2-enoyl-CoA => (2S,3S)-3-Hydroxy-2-methylbutanoyl-CoA. (2S,3S)-3-Hydroxy-2-methylbutanoyl-CoA <=> 2-Methylbut-2-enoyl-CoA + H2O (R04204, EC 4.2.1.17). Catalysed by enoyl-CoA hydratase: ECHS1 (115608053); enoyl-CoA hydratase / 3-hydroxyacyl-CoA dehydrogenase / 3,2-trans-enoyl-CoA isomerase: EHHADH (115611825); enoyl-CoA hydratase / long-chain 3-hydroxyacyl-CoA dehydrogenase: HADHA (115609413).
- (2S,3S)-3-Hydroxy-2-methylbutanoyl-CoA <=> 2-Methylacetoacetyl-CoA. (2S,3S)-3-Hydroxy-2-methylbutanoyl-CoA + NAD+ <=> 2-Methylacetoacetyl-CoA + NADH + H+ (R04203, EC 1.1.1.178, 1.1.1.35). Catalysed by 3-hydroxyacyl-CoA dehydrogenase: HADH (115610291); enoyl-CoA hydratase / 3-hydroxyacyl-CoA dehydrogenase / 3,2-trans-enoyl-CoA isomerase: EHHADH; 3-hydroxyacyl-CoA dehydrogenase / 3-hydroxy-2-methylbutyryl-CoA dehydrogenase: HSD17B10 (115603483).
- 2-Methylacetoacetyl-CoA => Propanoyl-CoA + Acetyl-CoA. Propanoyl-CoA + Acetyl-CoA <=> CoA + 2-Methylacetoacetyl-CoA (R00927, EC 2.3.1.16). Catalysed by acetyl-CoA acyltransferase 2: ACAA2 (115601130); acetyl-CoA acyltransferase: HADHB (115609414); acetyl-CoA acyltransferase 1: ACAA1 (115609410).
- Acetyl-CoA <=> Acetoacetyl-CoA. 2 Acetyl-CoA <=> CoA + Acetoacetyl-CoA (R00238, EC 2.3.1.16, 2.3.1.9). Catalysed by acetyl-CoA C-acetyltransferase: ACAT1 (115602312), ACAT2 (115613425); acetyl-CoA acyltransferase 2: ACAA2; acetyl-CoA acyltransferase: HADHB; acetyl-CoA acyltransferase 1: ACAA1.
- Acetyl-CoA + Acetoacetyl-CoA => (S)-3-Hydroxy-3-methylglutaryl-CoA. (S)-3-Hydroxy-3-methylglutaryl-CoA + CoA <=> Acetyl-CoA + H2O + Acetoacetyl-CoA (R01978, EC 2.3.3.10). Catalysed by hydroxymethylglutaryl-CoA synthase: HMGCS2 (115611548), HMGCS1 (115619668).
- [Dihydrolipoyllysine-residue (2-methylpropanoyl)transferase] S-(2-methylpropanoyl)dihydrolipoyllysine => 2-Methylpropanoyl-CoA + Enzyme N6-(dihydrolipoyl)lysine. 2-Methylpropanoyl-CoA + Enzyme N6-(dihydrolipoyl)lysine <=> CoA + [Dihydrolipoyllysine-residue (2-methylpropanoyl)transferase] S-(2-methylpropanoyl)dihydrolipoyllysine (R02662, EC 2.3.1.168). Catalysed by 2-oxoisovalerate dehydrogenase E2 component (dihydrolipoyl transacylase): DBT.
- 2-Methylpropanoyl-CoA => 2-Methylprop-2-enoyl-CoA. 2-Methylpropanoyl-CoA + Acceptor <=> 2-Methylprop-2-enoyl-CoA + Reduced acceptor (R02661, EC 1.3.8.1, 1.3.8.5, 1.3.8.7, 1.3.99.-). Catalysed by butyryl-CoA dehydrogenase: ACADS; acyl-CoA dehydrogenase: ACADM; short-chain 2-methylacyl-CoA dehydrogenase: ACADSB; isobutyryl-CoA dehydrogenase: ACAD8 (115616327).
- 2-Methylprop-2-enoyl-CoA => (S)-3-Hydroxyisobutyryl-CoA. 2-Methylprop-2-enoyl-CoA + H2O <=> (S)-3-Hydroxyisobutyryl-CoA (R04224, EC 4.2.1.17). Catalysed by enoyl-CoA hydratase: ECHS1; enoyl-CoA hydratase / 3-hydroxyacyl-CoA dehydrogenase / 3,2-trans-enoyl-CoA isomerase: EHHADH; enoyl-CoA hydratase / long-chain 3-hydroxyacyl-CoA dehydrogenase: HADHA.
- (S)-3-Hydroxyisobutyryl-CoA => (S)-3-Hydroxyisobutyrate. (S)-3-Hydroxyisobutyryl-CoA + H2O <=> CoA + (S)-3-Hydroxyisobutyrate (R05064, EC 3.1.2.4). Catalysed by 3-hydroxyisobutyryl-CoA hydrolase: HIBCH (115608240).
- (S)-3-Hydroxyisobutyrate <=> (S)-Methylmalonate semialdehyde. (S)-3-Hydroxyisobutyrate + NAD+ <=> (S)-Methylmalonate semialdehyde + NADH + H+ (R05066, EC 1.1.1.31). Catalysed by 3-hydroxyisobutyrate dehydrogenase: HIBADH (115617824).
- (S)-Methylmalonate semialdehyde => Methylmalonate. (S)-Methylmalonate semialdehyde + NAD+ + H2O <=> Methylmalonate + NADH + H+ (R03869, EC 1.2.1.3). Catalysed by aldehyde dehydrogenase (NAD+): ALDH3A2 (115602004), ALDH2 (115614760); aldehyde dehydrogenase family 9 member A1: ALDH9A1 (115611874); aldehyde dehydrogenase family 7 member A1: ALDH7A1 (115619661).
- Methylmalonate => (R)-Methylmalonyl-CoA. Methylmalonate + CoA + ATP <=> (R)-Methylmalonyl-CoA + AMP + Diphosphate (R03383, EC 6.2.1.-). Catalysed by malonyl-CoA/methylmalonyl-CoA synthetase: ACSF3 (115619563).
- (S)-Methylmalonate semialdehyde => Methylmalonate. Methylmalonate + Hydrogen peroxide <=> (S)-Methylmalonate semialdehyde + Oxygen + H2O (R03871, EC 1.2.3.1). Catalysed by aldehyde oxidase: AOX1 (115607863).
- 3-Methylcrotonyl-CoA <=> 3-Hydroxyisovaleryl-CoA. 3-Hydroxyisovaleryl-CoA <=> 3-Methylcrotonyl-CoA + H2O (R04137, EC 4.2.1.17). Catalysed by enoyl-CoA hydratase: ECHS1; enoyl-CoA hydratase / 3-hydroxyacyl-CoA dehydrogenase / 3,2-trans-enoyl-CoA isomerase: EHHADH; enoyl-CoA hydratase / long-chain 3-hydroxyacyl-CoA dehydrogenase: HADHA.
- Acetoacetate <=> Acetoacetyl-CoA. Succinyl-CoA + Acetoacetate <=> Succinate + Acetoacetyl-CoA (R00410, EC 2.8.3.5). Catalysed by 3-oxoacid CoA-transferase: OXCT1 (115619513).
- Acetoacetate => Acetoacetyl-CoA. ATP + Acetoacetate + CoA <=> AMP + Diphosphate + Acetoacetyl-CoA (R01357, EC 6.2.1.16). Catalysed by acetoacetyl-CoA synthetase: AACS (115614346).
- L-Valine <=> 3-Methyl-2-oxobutanoic acid. L-Valine + 2-Oxoglutarate <=> 3-Methyl-2-oxobutanoic acid + L-Glutamate (R01214, EC 2.6.1.42). Catalysed by branched-chain amino acid aminotransferase: BCAT1.
- (R)-3-Amino-2-methylpropanoate <=> 2-Methyl-3-oxopropanoate. (R)-3-Amino-2-methylpropanoate + Pyruvate <=> 2-Methyl-3-oxopropanoate + L-Alanine (R02050, EC 2.6.1.40). Catalysed by alanine-glyoxylate transaminase / (R)-3-amino-2-methylpropionate-pyruvate transaminase: AGXT2 (115619650).
- 2-Methyl-3-oxopropanoate => Propanoyl-CoA. 2-Methyl-3-oxopropanoate + CoA + NAD+ <=> Propanoyl-CoA + CO2 + NADH + H+ (R00922, EC 1.2.1.27). Catalysed by malonate-semialdehyde dehydrogenase (acetylating) / methylmalonate-semialdehyde dehydrogenase: ALDH6A1 (115606054).
- L-Isoleucine => (S)-3-Methyl-2-oxopentanoic acid. L-Isoleucine + H2O + Oxygen <=> (S)-3-Methyl-2-oxopentanoic acid + Ammonia + Hydrogen peroxide (R02197, EC 1.4.3.2). Catalysed by L-amino-acid oxidase: IL4I1 (115618843).
- L-Isoleucine <=> (S)-3-Methyl-2-oxopentanoic acid. L-Isoleucine + 2-Oxoglutarate <=> (S)-3-Methyl-2-oxopentanoic acid + L-Glutamate (R02199, EC 2.6.1.42). Catalysed by branched-chain amino acid aminotransferase: BCAT1.
- L-3-Aminoisobutanoate <=> (S)-Methylmalonate semialdehyde. L-3-Aminoisobutanoate + 2-Oxoglutarate <=> (S)-Methylmalonate semialdehyde + L-Glutamate (R04188, EC 2.6.1.22). Catalysed by 4-aminobutyrate aminotransferase / (S)-3-amino-2-methylpropionate transaminase: ABAT (115606015).

Modules complete in this genome:
- Leucine degradation, leucine => acetoacetate + acetyl-CoA (M00036)
- Propanoyl-CoA metabolism, propanoyl-CoA => succinyl-CoA (M00741)
